Glycerophospholipid metabolism in Tessaracoccus bendigoensis DSM 12906
Subsystem of EMBL GEMs Tessaracoccus bendigoensis DSM 12906, a genome-scale metabolic model of Tessaracoccus bendigoensis DSM 12906. It holds 48 reactions and 12 genes.
The model file names no subsystems; reactions are grouped by the subsystem or pathway that their identifiers have in BiGG, VMH, KEGG or MetaCyc, so a group may be only a fragment of its pathway.

reaction | equation | compartment | EC | gene rule | PMID
2-acyl-glycerophospho-ethanolamine acyltransferase (n-C12:0) | 2-Acyl-sn-glycero-3-phosphoethanolamine (n-C12:0) + ATP + Dodecanoate (n-C12:0) => AMP + Phosphatidylethanolamine (didodecanoyl, n-C12:0) + Diphosphate | cytosol | - | - | -
2-acyl-glycerophospho-ethanolamine acyltransferase (n-C14:0) | 2-Acyl-sn-glycero-3-phosphoethanolamine (n-C14:0) + ATP + Tetradecanoate (n-C14:0) => AMP + Phosphatidylethanolamine (ditetradecanoyl, n-C14:0) + Diphosphate | cytosol | - | - | -
2-acyl-glycerophospho-ethanolamine acyltransferase (n-C14:1) | 2-Acyl-sn-glycero-3-phosphoethanolamine (n-C14:1) + ATP + Tetradecenoate (n-C14:1) => AMP + Phosphatidylethanolamine (ditetradec-7-enoyl, n-C14:1) + Diphosphate | cytosol | - | - | -
2-acyl-glycerophospho-ethanolamine acyltransferase (n-C16:0) | 2-Acyl-sn-glycero-3-phosphoethanolamine (n-C16:0) + ATP + Hexadecanoate (n-C16:0) => AMP + Phosphatidylethanolamine (dihexadecanoyl, n-C16:0) + Diphosphate | cytosol | 2.3.1.40 | - | -
2-acyl-glycerophospho-ethanolamine acyltransferase (n-C16:1) | 2-Acyl-sn-glycero-3-phosphoethanolamine (n-C16:1) + ATP + Hexadecenoate (n-C16:1) => AMP + Phosphatidylethanolamine (dihexadec-9enoyl, n-C16:1) + Diphosphate | cytosol | - | - | -
2-acyl-glycerophospho-ethanolamine acyltransferase (n-C18:0) | 2-Acyl-sn-glycero-3-phosphoethanolamine (n-C18:0) + ATP + Octadecanoate (n-C18:0) => AMP + Phosphatidylethanolamine (dioctadecanoyl, n-C18:0) + Diphosphate | cytosol | 2.3.1.40 | - | -
2-acyl-glycerophospho-ethanolamine acyltransferase (n-C18:1) | 2-Acyl-sn-glycero-3-phosphoethanolamine (n-C18:1) + ATP + Octadecenoate (n-C18:1) => AMP + Phosphatidylethanolamine (dioctadec-11-enoyl, n-C18:1) + Diphosphate | cytosol | - | - | -
2-acyl-glycerophospho-glycerol acyltransferase (n-C14:1) | 2-Acyl-sn-glycero-3-phosphoglycerol (n-C14:1) + ATP + Tetradecenoate (n-C14:1) => AMP + Phosphatidylglycerol (ditetradec-7-enoyl, n-C14:1) + Diphosphate | cytosol | - | - | -
2-acyl-glycerophospho-glycerol acyltransferase (n-C16:1) | 2-Acyl-sn-glycero-3-phosphoglycerol (n-C16:1) + ATP + Hexadecenoate (n-C16:1) => AMP + Phosphatidylglycerol (dihexadec-9-enoyl, n-C16:1) + Diphosphate | cytosol | - | - | -
2-acyl-glycerophospho-glycerol acyltransferase (n-C18:0) | 2-Acyl-sn-glycero-3-phosphoglycerol (n-C18:0) + ATP + Octadecanoate (n-C18:0) => AMP + Phosphatidylglycerol (dioctadecanoyl, n-C18:0) + Diphosphate | cytosol | - | - | -
Diacylglycerol kinase (n-C16:0) | 1,2-Diacyl-sn-glycerol (dihexadecanoyl, n-C16:0) + ATP => ADP + H+ + 1,2-dihexadecanoyl-sn-glycerol 3-phosphate | cytosol | 2.7.1.107 | - | -
CDP-diacylglycerol synthetase (n-C16:0) | CTP + H+ + 1,2-dihexadecanoyl-sn-glycerol 3-phosphate => CDP-1,2-dihexadecanoylglycerol + Diphosphate | cytosol | 2.7.7.41 | WP_073188428.1 | -
CDPPT160 | CDP-1,2-dihexadecanoylglycerol + Myo-Inositol => CMP + H+ + Phosphatidyl 1D myo inositol | cytosol | - | WP_084189745.1 | -
Phosphatidylglycerol synthase (n-C16:0) | CDP-1,2-dihexadecanoylglycerol + Glycerol 3-phosphate => CMP + H+ + Phosphatidylglycerophosphate (dihexadecanoyl, n-C16:0) | cytosol | 2.7.8.5 | WP_073185510.1 or WP_084189612.1 | -
Phosphatidylglycerol phosphate phosphatase (n-C16:0) | H2O + Phosphatidylglycerophosphate (dihexadecanoyl, n-C16:0) => Phosphatidylglycerol (dihexadecanoyl, n-C16:0) + Phosphate | cytosol | 3.1.3.27 | - | -
Glycerophosphodiester phosphodiesterase (Glycerophosphoethanolamine) | Sn-Glycero-3-phosphoethanolamine + H2O => Ethanolamine + Glycerol 3-phosphate + H+ | cytosol | 3.1.4.46 | WP_073187245.1 or WP_073188831.1 | -
Glycerol-3-phosphate acyltransferase (C14:1) | Glycerol 3-phosphate + Cis-tetradec-7-enoyl-[acyl-carrier protein] (n-C14:1) => 1-tetradec-7-enoyl-sn-glycerol 3-phosphate + Acyl carrier protein | cytosol | 2.3.1.15 | - | -
1-tetradec-7-enoyl-sn-glycerol 3-phosphate O-acyltransferase (n-C14:1) | 1-tetradec-7-enoyl-sn-glycerol 3-phosphate + Cis-tetradec-7-enoyl-[acyl-carrier protein] (n-C14:1) => Acyl carrier protein + 1,2-ditetradec-7-enoyl-sn-glycerol 3-phosphate | cytosol | 2.3.1.51 | WP_073187121.1 | -
CDP-diacylglycerol synthetase (n-C14:1) | CTP + H+ + 1,2-ditetradec-7-enoyl-sn-glycerol 3-phosphate => CDP-1,2-ditetradec-7-enoylglycerol + Diphosphate | cytosol | 2.7.7.41 | - | -
Phosphatidylglycerol synthase (n-C14:1) | CDP-1,2-ditetradec-7-enoylglycerol + Glycerol 3-phosphate => CMP + H+ + Phosphatidylglycerophosphate (ditetradec-7-enoyl, n-C14:1) | cytosol | - | - | -
Glycerol-3-phosphate acyltransferase (C16:0) | Glycerol 3-phosphate + Palmitoyl-ACP (n-C16:0ACP) => 1-hexadecanoyl-sn-glycerol 3-phosphate + Acyl carrier protein | cytosol | 2.3.1.15 | - | -
1-hexadecanoyl-sn-glycerol 3-phosphate O-acyltransferase (n-C16:0) | 1-hexadecanoyl-sn-glycerol 3-phosphate + Palmitoyl-ACP (n-C16:0ACP) => Acyl carrier protein + 1,2-dihexadecanoyl-sn-glycerol 3-phosphate | cytosol | 2.3.1.51 | WP_073185697.1 or WP_073187121.1 | -
Glycerol-3-phosphate dehydrogenase (NAD) | Glycerol 3-phosphate + NAD+ <=> Dihydroxyacetone phosphate + H+ + NADH | cytosol | 1.1.1.94 | WP_073186887.1 or WP_084189727.1 | -
Glycerophosphodiester phosphodiesterase (Glycerophosphoglycerol) | Glycerophosphoglycerol + H2O => Glycerol + Glycerol 3-phosphate + H+ | cytosol | 3.1.4.46 | WP_073188831.1 | -
Phosphatidylglycerol phosphate phosphatase (periplasm, n-C14:1) | H2O + Phosphatidylglycerophosphate (ditetradec-7-enoyl, n-C14:1) => Phosphatidylglycerol (ditetradec-7-enoyl, n-C14:1) + Phosphate | periplasm | - | - | -
Cardiolipin synthase (periplasmic, n-C14:1) | 2 Phosphatidylglycerol (ditetradec-7-enoyl, n-C14:1) <=> Cardiolipin (tetratetradec-7-enoyl, n-C14:1) + Glycerol | periplasm | - | WP_073187018.1 or WP_073188201.1 | -
Cardiolipin hydrolase (periplasm, n-C14:1) | Cardiolipin (tetratetradec-7-enoyl, n-C14:1) + H2O => H+ + 1,2-ditetradec-7-enoyl-sn-glycerol 3-phosphate + Phosphatidylglycerol (ditetradec-7-enoyl, n-C14:1) | periplasm | - | - | -
Phospholipase A2 (phosphatidate, n-C14:1) (periplasm) | H2O + 1,2-ditetradec-7-enoyl-sn-glycerol 3-phosphate => 1-tetradec-7-enoyl-sn-glycerol 3-phosphate + H+ + Tetradecenoate (n-C14:1) | periplasm | 3.1.1.4 | - | -
Lysophospholipase L1 (2-acylglycerophosphotidate, n-C14:1) (periplasm) | 1-tetradec-7-enoyl-sn-glycerol 3-phosphate + H2O => Glycerol 3-phosphate + H+ + Tetradecenoate (n-C14:1) | periplasm | 3.1.1.5 | - | -
Phospholipase A1 (phosphatidylglycerol, n-C14:1) (periplasm) | H2O + Phosphatidylglycerol (ditetradec-7-enoyl, n-C14:1) => 2-Acyl-sn-glycero-3-phosphoglycerol (n-C14:1) + H+ + Tetradecenoate (n-C14:1) | periplasm | - | - | -
Cardiolipin synthase (periplasmic, n-C16:0) | 2 Phosphatidylglycerol (dihexadecanoyl, n-C16:0) <=> Cardiolipin (tetrahexadecanoyl, n-C16:0) + Glycerol | periplasm | - | WP_073187018.1 or WP_073188201.1 | -
Cardiolipin hydrolase (periplasm, n-C16:0) | Cardiolipin (tetrahexadecanoyl, n-C16:0) + H2O => H+ + 1,2-dihexadecanoyl-sn-glycerol 3-phosphate + Phosphatidylglycerol (dihexadecanoyl, n-C16:0) | periplasm | - | - | -
Phosphatidate phosphatase (periplasmic, n-C16:0) | H2O + 1,2-dihexadecanoyl-sn-glycerol 3-phosphate => 1,2-Diacyl-sn-glycerol (dihexadecanoyl, n-C16:0) + Phosphate | periplasm | 3.1.3.4 | - | -
Phospholipase A2 (phosphatidate, n-C16:0) (periplasm) | H2O + 1,2-dihexadecanoyl-sn-glycerol 3-phosphate => 1-hexadecanoyl-sn-glycerol 3-phosphate + H+ + Hexadecanoate (n-C16:0) | periplasm | 3.1.1.4 | - | -
Lysophospholipase L1 (2-acylglycerophosphotidate, n-C16:0) (periplasm) | 1-hexadecanoyl-sn-glycerol 3-phosphate + H2O => Glycerol 3-phosphate + H+ + Hexadecanoate (n-C16:0) | periplasm | 3.1.1.5 | - | -
Phospholipase A2 (phosphatidylglycerol, n-C16:0) (periplasm) | H2O + Phosphatidylglycerol (dihexadecanoyl, n-C16:0) => 1-Acyl-sn-glycero-3-phosphoglycerol (n-C16:0) + H+ + Hexadecanoate (n-C16:0) | periplasm | - | - | -
Lysophospholipase L1 (2-acylglycerophosphoglycerol, n-C16:0) (periplasm) | 1-Acyl-sn-glycero-3-phosphoglycerol (n-C16:0) + H2O => Glycerophosphoglycerol + H+ + Hexadecanoate (n-C16:0) | periplasm | - | - | -
Phosphatidylglycerol phosphate phosphatase (periplasm, n-C16:0) | H2O + Phosphatidylglycerophosphate (dihexadecanoyl, n-C16:0) => Phosphatidylglycerol (dihexadecanoyl, n-C16:0) + Phosphate | periplasm | 3.1.3.27 | - | -
Phospholipase A1 (phosphatidylethanolamine, n-C12:0) (periplasm) | H2O + Phosphatidylethanolamine (didodecanoyl, n-C12:0) => 2-Acyl-sn-glycero-3-phosphoethanolamine (n-C12:0) + Dodecanoate (n-C12:0) + H+ | periplasm | - | - | -
Phospholipase A1 (phosphatidylethanolamine, n-C14:0) (periplasm) | H2O + Phosphatidylethanolamine (ditetradecanoyl, n-C14:0) => 2-Acyl-sn-glycero-3-phosphoethanolamine (n-C14:0) + H+ + Tetradecanoate (n-C14:0) | periplasm | - | - | -
Phospholipase A1 (phosphatidylethanolamine, n-C14:1) (periplasm) | H2O + Phosphatidylethanolamine (ditetradec-7-enoyl, n-C14:1) => 2-Acyl-sn-glycero-3-phosphoethanolamine (n-C14:1) + H+ + Tetradecenoate (n-C14:1) | periplasm | - | - | -
Phospholipase A1 (phosphatidylethanolamine, n-C16:0) (periplasm) | H2O + Phosphatidylethanolamine (dihexadecanoyl, n-C16:0) => 2-Acyl-sn-glycero-3-phosphoethanolamine (n-C16:0) + H+ + Hexadecanoate (n-C16:0) | periplasm | 3.1.1.32 | - | -
Phospholipase A1 (phosphatidylethanolamine, n-C16:1) (periplasm) | H2O + Phosphatidylethanolamine (dihexadec-9enoyl, n-C16:1) => 2-Acyl-sn-glycero-3-phosphoethanolamine (n-C16:1) + H+ + Hexadecenoate (n-C16:1) | periplasm | - | - | -
Phospholipase A1 (phosphatidylethanolamine, n-C18:0) (periplasm) | H2O + Phosphatidylethanolamine (dioctadecanoyl, n-C18:0) => 2-Acyl-sn-glycero-3-phosphoethanolamine (n-C18:0) + H+ + Octadecanoate (n-C18:0) | periplasm | 3.1.1.32 | - | -
Phospholipase A1 (phosphatidylethanolamine, n-C18:1) (periplasm) | H2O + Phosphatidylethanolamine (dioctadec-11-enoyl, n-C18:1) => 2-Acyl-sn-glycero-3-phosphoethanolamine (n-C18:1) + H+ + Octadecenoate (n-C18:1) | periplasm | - | - | -
Phospholipase A1 (phosphatidylglycerol, n-C16:1) (periplasm) | H2O + Phosphatidylglycerol (dihexadec-9-enoyl, n-C16:1) => 2-Acyl-sn-glycero-3-phosphoglycerol (n-C16:1) + H+ + Hexadecenoate (n-C16:1) | periplasm | - | - | -
Phospholipase A1 (phosphatidylglycerol, n-C18:0) (periplasm) | H2O + Phosphatidylglycerol (dioctadecanoyl, n-C18:0) => 2-Acyl-sn-glycero-3-phosphoglycerol (n-C18:0) + H+ + Octadecanoate (n-C18:0) | periplasm | - | - | -
Sulfite reductase | 5 H+ + 3 NADH + Sulfite => 3 H2O + Hydrogen sulfide + 3 NAD+ | cytosol | - | - | -